EMBL GEMs Chishuiella changwenlii DSM 27989: Glycerophospholipid metabolism
Organism: Chishuiella changwenlii DSM 27989
66 reactions and 10 genes.
The model file names no subsystems; reactions are grouped by the subsystem or pathway that their identifiers have in BiGG, VMH, KEGG or MetaCyc, so a group may be only a fragment of its pathway.

reaction | equation | compartment | EC | gene rule | PMID
2AGPEAT141: 2-acyl-glycerophospho-ethanolamine acyltransferase (n-C14:1) | 2-Acyl-sn-glycero-3-phosphoethanolamine (n-C14:1) + ATP + Tetradecenoate (n-C14:1) → AMP + Phosphatidylethanolamine (ditetradec-7-enoyl, n-C14:1) + Diphosphate | cytosol | - | - | -
2AGPGAT120: 2-acyl-glycerophospho-glycerol acyltransferase (n-C12:0) | 2-Acyl-sn-glycero-3-phosphoglycerol (n-C12:0) + ATP + Dodecanoate (n-C12:0) → AMP + Phosphatidylglycerol (didodecanoyl, n-C12:0) + Diphosphate | cytosol | - | - | -
2AGPGAT140: 2-acyl-glycerophospho-glycerol acyltransferase (n-C14:0) | 2-Acyl-sn-glycero-3-phosphoglycerol (n-C14:0) + ATP + Tetradecanoate (n-C14:0) → AMP + Phosphatidylglycerol (ditetradecanoyl, n-C14:0) + Diphosphate | cytosol | - | - | -
2AGPGAT160: 2-acyl-glycerophospho-glycerol acyltransferase (n-C16:0) | 2-Acyl-sn-glycero-3-phosphoglycerol (n-C16:0) + ATP + Hexadecanoate (n-C16:0) → AMP + Phosphatidylglycerol (dihexadecanoyl, n-C16:0) + Diphosphate | cytosol | - | - | -
2AGPGAT180: 2-acyl-glycerophospho-glycerol acyltransferase (n-C18:0) | 2-Acyl-sn-glycero-3-phosphoglycerol (n-C18:0) + ATP + Octadecanoate (n-C18:0) → AMP + Phosphatidylglycerol (dioctadecanoyl, n-C18:0) + Diphosphate | cytosol | - | - | -
DAGK161: Diacylglycerol kinase (n-C16:1) | 1,2-Diacyl-sn-glycerol (dihexadec-9-enoyl, n-C16:1) + ATP → ADP + H+ + 1,2-dihexadec-9-enoyl-sn-glycerol 3-phosphate | cytosol | - | - | -
DASYN161: CDP-diacylglycerol synthetase (n-C16:1) | CTP + H+ + 1,2-dihexadec-9-enoyl-sn-glycerol 3-phosphate → CDP-1,2-dihexadec-9-enoylglycerol + Diphosphate | cytosol | 2.7.7.41 | WP_072930509.1 or WP_083580369.1 | -
PSSA161: Phosphatidylserine syntase (n-C16:1) | CDP-1,2-dihexadec-9-enoylglycerol + L-Serine → CMP + H+ + Phosphatidylserine (dihexadec-9-enoyl, n-C16:1) | cytosol | 2.7.8.8 | WP_072931318.1 | -
PSD161: Phosphatidylserine decarboxylase (n-C16:1) | H+ + Phosphatidylserine (dihexadec-9-enoyl, n-C16:1) → CO2 + Phosphatidylethanolamine (dihexadec-9enoyl, n-C16:1) | cytosol | 4.1.1.65 | WP_072930511.1 | -
DAGK181: Diacylglycerol kinase (n-C18:1) | 1,2-Diacyl-sn-glycerol (dioctadec-11-enoyl, n-C18:1) + ATP → ADP + H+ + 1,2-dioctadec-11-enoyl-sn-glycerol 3-phosphate | cytosol | - | - | -
DASYN181: CDP-diacylglycerol synthetase (n-C18:1) | CTP + H+ + 1,2-dioctadec-11-enoyl-sn-glycerol 3-phosphate → CDP-1,2-dioctadec-11-enoylglycerol + Diphosphate | cytosol | 2.7.7.41 | WP_072930509.1 or WP_083580369.1 | -
PGSA181: Phosphatidylglycerol synthase (n-C18:1) | CDP-1,2-dioctadec-11-enoylglycerol + Glycerol 3-phosphate → CMP + H+ + Phosphatidylglycerophosphate (dioctadec-11-enoyl, n-C18:1) | cytosol | 2.7.8.5 | - | -
PGPP181: Phosphatidylglycerol phosphate phosphatase (n-C18:1) | H2O + Phosphatidylglycerophosphate (dioctadec-11-enoyl, n-C18:1) → Phosphatidylglycerol (dioctadec-11-enoyl, n-C18:1) + Phosphate | cytosol | 3.1.3.27 | - | -
PSSA181: Phosphatidylserine syntase (n-C18:1) | CDP-1,2-dioctadec-11-enoylglycerol + L-Serine → CMP + H+ + Phosphatidylserine (dioctadec-11-enoyl, n-C18:1) | cytosol | 2.7.8.8 | WP_072931318.1 | -
PSD181: Phosphatidylserine decarboxylase (n-C18:1) | H+ + Phosphatidylserine (dioctadec-11-enoyl, n-C18:1) → CO2 + Phosphatidylethanolamine (dioctadec-11-enoyl, n-C18:1) | cytosol | 4.1.1.65 | WP_072930511.1 | -
GPDDA1pp: Glycerophosphodiester phosphodiesterase (Glycerophosphocholine) | Sn-Glycero-3-phosphocholine + H2O → Choline + Glycerol 3-phosphate + H+ | periplasm | 3.1.4.46 | - | -
GPDDA2: Glycerophosphodiester phosphodiesterase (Glycerophosphoethanolamine) | Sn-Glycero-3-phosphoethanolamine + H2O → Ethanolamine + Glycerol 3-phosphate + H+ | cytosol | 3.1.4.46 | WP_072932057.1 or WP_072932466.1 | -
G3PAT120: Glycerol-3-phosphate acyltransferase (C12:0) | Dodecanoyl-ACP (n-C12:0ACP) + Glycerol 3-phosphate → 1-dodecanoyl-sn-glycerol 3-phosphate + Acyl carrier protein | cytosol | 2.3.1.15 | - | -
AGPAT120: 1-tetradecanoyl-sn-glycerol 3-phosphate O-acyltransferase (n-C12:0) | 1-dodecanoyl-sn-glycerol 3-phosphate + Dodecanoyl-ACP (n-C12:0ACP) → Acyl carrier protein + 1,2-didodecanoyl-sn-glycerol 3-phosphate | cytosol | 2.3.1.51 | WP_072930352.1 or WP_083580351.1 | -
DASYN120: CDP-diacylglycerol synthetase (n-C12:0) | CTP + H+ + 1,2-didodecanoyl-sn-glycerol 3-phosphate → CDP-1,2-didodecanoylglycerol + Diphosphate | cytosol | 2.7.7.41 | WP_072930509.1 or WP_083580369.1 | -
PSSA120: Phosphatidylserine syntase (n-C12:0) | CDP-1,2-didodecanoylglycerol + L-Serine → CMP + H+ + Phosphatidylserine (didodecanoyl, n-C12:0) | cytosol | 2.7.8.8 | WP_072931318.1 | -
PSD120: Phosphatidylserine decarboxylase (n-C12:0) | H+ + Phosphatidylserine (didodecanoyl, n-C12:0) → CO2 + Phosphatidylethanolamine (didodecanoyl, n-C12:0) | cytosol | 4.1.1.65 | WP_072930511.1 | -
G3PAT140: Glycerol-3-phosphate acyltransferase (C14:0) | Glycerol 3-phosphate + Myristoyl-ACP (n-C14:0ACP) → 1-tetradecanoyl-sn-glycerol 3-phosphate + Acyl carrier protein | cytosol | 2.3.1.15 | - | -
AGPAT140: 1-tetradecanoyl-sn-glycerol 3-phosphate O-acyltransferase (n-C14:0) | 1-tetradecanoyl-sn-glycerol 3-phosphate + Myristoyl-ACP (n-C14:0ACP) → Acyl carrier protein + 1,2-ditetradecanoyl-sn-glycerol 3-phosphate | cytosol | 2.3.1.51 | WP_072930352.1 or WP_083580351.1 | -
DASYN140: CDP-diacylglycerol synthetase (n-C14:0) | CTP + H+ + 1,2-ditetradecanoyl-sn-glycerol 3-phosphate → CDP-1,2-ditetradecanoylglycerol + Diphosphate | cytosol | 2.7.7.41 | WP_072930509.1 or WP_083580369.1 | -
PSSA140: Phosphatidylserine syntase (n-C14:0) | CDP-1,2-ditetradecanoylglycerol + L-Serine → CMP + H+ + Phosphatidylserine (ditetradecanoyl, n-C14:0) | cytosol | - | WP_072931318.1 | -
PSD140: Phosphatidylserine decarboxylase (n-C14:0) | H+ + Phosphatidylserine (ditetradecanoyl, n-C14:0) → CO2 + Phosphatidylethanolamine (ditetradecanoyl, n-C14:0) | cytosol | - | WP_072930511.1 | -
G3PAT160: Glycerol-3-phosphate acyltransferase (C16:0) | Glycerol 3-phosphate + Palmitoyl-ACP (n-C16:0ACP) → 1-hexadecanoyl-sn-glycerol 3-phosphate + Acyl carrier protein | cytosol | 2.3.1.15 | - | -
AGPAT160: 1-hexadecanoyl-sn-glycerol 3-phosphate O-acyltransferase (n-C16:0) | 1-hexadecanoyl-sn-glycerol 3-phosphate + Palmitoyl-ACP (n-C16:0ACP) → Acyl carrier protein + 1,2-dihexadecanoyl-sn-glycerol 3-phosphate | cytosol | 2.3.1.51 | WP_072930352.1 or WP_083580351.1 | -
DASYN160: CDP-diacylglycerol synthetase (n-C16:0) | CTP + H+ + 1,2-dihexadecanoyl-sn-glycerol 3-phosphate → CDP-1,2-dihexadecanoylglycerol + Diphosphate | cytosol | 2.7.7.41 | WP_072930509.1 or WP_083580369.1 | -
PSSA160: Phosphatidylserine syntase (n-C16:0) | CDP-1,2-dihexadecanoylglycerol + L-Serine → CMP + H+ + Phosphatidylserine (dihexadecanoyl, n-C16:0) | cytosol | 2.7.8.8 | WP_072931318.1 | -
PSD160: Phosphatidylserine decarboxylase (n-C16:0) | H+ + Phosphatidylserine (dihexadecanoyl, n-C16:0) → CO2 + Phosphatidylethanolamine (dihexadecanoyl, n-C16:0) | cytosol | 4.1.1.65 | WP_072930511.1 | -
G3PAT161: Glycerol-3-phosphate acyltransferase (C16:1) | Glycerol 3-phosphate + Cis-hexadec-9-enoyl-[acyl-carrier protein] (n-C16:1) → 1-hexadec-9-enoyl-sn-glycerol 3-phosphate + Acyl carrier protein | cytosol | 2.3.1.15 | - | -
AGPAT161: 1-hexadec-7-enoyl-sn-glycerol 3-phosphate O-acyltransferase (n-C16:1) | 1-hexadec-9-enoyl-sn-glycerol 3-phosphate + Cis-hexadec-9-enoyl-[acyl-carrier protein] (n-C16:1) → Acyl carrier protein + 1,2-dihexadec-9-enoyl-sn-glycerol 3-phosphate | cytosol | 2.3.1.51 | WP_072930352.1 or WP_083580351.1 | -
G3PAT180: Glycerol-3-phosphate acyltransferase (C18:0) | Glycerol 3-phosphate + Octadecanoyl-ACP (n-C18:0ACP) → 1-octadecanoyl-sn-glycerol 3-phosphate + Acyl carrier protein | cytosol | 2.3.1.15 | - | -
AGPAT180: 1-octadecanoyl-sn-glycerol 3-phosphate O-acyltransferase (n-C18:0) | 1-octadecanoyl-sn-glycerol 3-phosphate + Octadecanoyl-ACP (n-C18:0ACP) → Acyl carrier protein + 1,2-dioctadecanoyl-sn-glycerol 3-phosphate | cytosol | 2.3.1.51 | WP_072930352.1 or WP_083580351.1 | -
DASYN180: CDP-diacylglycerol synthetase (n-C18:0) | CTP + H+ + 1,2-dioctadecanoyl-sn-glycerol 3-phosphate → CDP-1,2-dioctadecanoylglycerol + Diphosphate | cytosol | 2.7.7.41 | WP_072930509.1 or WP_083580369.1 | -
PSSA180: Phosphatidylserine syntase (n-C18:0) | CDP-1,2-dioctadecanoylglycerol + L-Serine → CMP + H+ + Phosphatidylserine (dioctadecanoyl, n-C18:0) | cytosol | 2.7.8.8 | WP_072931318.1 | -
PSD180: Phosphatidylserine decarboxylase (n-C18:0) | H+ + Phosphatidylserine (dioctadecanoyl, n-C18:0) → CO2 + Phosphatidylethanolamine (dioctadecanoyl, n-C18:0) | cytosol | 4.1.1.65 | WP_072930511.1 | -
G3PAT181: Glycerol-3-phosphate acyltransferase (C18:1) | Glycerol 3-phosphate + Cis-octadec-11-enoyl-[acyl-carrier protein] (n-C18:1) → 1-octadec-11-enoyl-sn-glycerol 3-phosphate + Acyl carrier protein | cytosol | 2.3.1.15 | - | -
AGPAT181: 1-octadec-7-enoyl-sn-glycerol 3-phosphate O-acyltransferase (n-C18:1) | 1-octadec-11-enoyl-sn-glycerol 3-phosphate + Cis-octadec-11-enoyl-[acyl-carrier protein] (n-C18:1) → Acyl carrier protein + 1,2-dioctadec-11-enoyl-sn-glycerol 3-phosphate | cytosol | 2.3.1.51 | WP_072930352.1 or WP_083580351.1 | -
G3PD1: Glycerol-3-phosphate dehydrogenase (NAD) | Glycerol 3-phosphate + Nicotinamide adenine dinucleotide ⇌ Dihydroxyacetone phosphate + H+ + Nicotinamide adenine dinucleotide - reduced | cytosol | 1.1.1.94 | WP_072931827.1 or WP_072932179.1 | -
GPDDA3: Glycerophosphodiester phosphodiesterase (Glycerophosphoserine) | Glycerophosphoserine + H2O → Glycerol 3-phosphate + H+ + L-Serine | cytosol | 3.1.4.46 | WP_072932057.1 or WP_072932466.1 | -
GPDDA4: Glycerophosphodiester phosphodiesterase (Glycerophosphoglycerol) | Glycerophosphoglycerol + H2O → Glycerol + Glycerol 3-phosphate + H+ | cytosol | 3.1.4.46 | WP_072932057.1 or WP_072932466.1 | -
GPDDA5pp: Glycerophosphodiester phosphodiesterase (Glycerophosphoinositol) | Sn-Glycero-3-phospho-1-inositol + H2O → Glycerol 3-phosphate + H+ + Myo-Inositol | periplasm | 3.1.4.44 | - | -
PAPA161pp: Phosphatidate phosphatase (periplasmic, n-C16:1) | H2O + 1,2-dihexadec-9-enoyl-sn-glycerol 3-phosphate → 1,2-Diacyl-sn-glycerol (dihexadec-9-enoyl, n-C16:1) + Phosphate | periplasm | - | - | -
PAPA181pp: Phosphatidate phosphatase (periplasmic, n-C18:1) | H2O + 1,2-dioctadec-11-enoyl-sn-glycerol 3-phosphate → 1,2-Diacyl-sn-glycerol (dioctadec-11-enoyl, n-C18:1) + Phosphate | periplasm | - | - | -
PLIPA1E141pp: Phospholipase A1 (phosphatidylethanolamine, n-C14:1) (periplasm) | H2O + Phosphatidylethanolamine (ditetradec-7-enoyl, n-C14:1) → 2-Acyl-sn-glycero-3-phosphoethanolamine (n-C14:1) + H+ + Tetradecenoate (n-C14:1) | periplasm | - | - | -
PLIPA1G120pp: Phospholipase A1 (phosphatidylglycerol, n-C12:0) (periplasm) | H2O + Phosphatidylglycerol (didodecanoyl, n-C12:0) → 2-Acyl-sn-glycero-3-phosphoglycerol (n-C12:0) + Dodecanoate (n-C12:0) + H+ | periplasm | - | - | -
PLIPA1G140pp: Phospholipase A1 (phosphatidylglycerol, n-C14:0) (periplasm) | H2O + Phosphatidylglycerol (ditetradecanoyl, n-C14:0) → 2-Acyl-sn-glycero-3-phosphoglycerol (n-C14:0) + H+ + Tetradecanoate (n-C14:0) | periplasm | - | - | -
PLIPA1G160pp: Phospholipase A1 (phosphatidylglycerol, n-C16:0) (periplasm) | H2O + Phosphatidylglycerol (dihexadecanoyl, n-C16:0) → 2-Acyl-sn-glycero-3-phosphoglycerol (n-C16:0) + H+ + Hexadecanoate (n-C16:0) | periplasm | - | - | -
PLIPA1G180pp: Phospholipase A1 (phosphatidylglycerol, n-C18:0) (periplasm) | H2O + Phosphatidylglycerol (dioctadecanoyl, n-C18:0) → 2-Acyl-sn-glycero-3-phosphoglycerol (n-C18:0) + H+ + Octadecanoate (n-C18:0) | periplasm | - | - | -
PLIPA2A161pp: Phospholipase A2 (phosphatidate, n-C16:1) (periplasm) | H2O + 1,2-dihexadec-9-enoyl-sn-glycerol 3-phosphate → 1-hexadec-9-enoyl-sn-glycerol 3-phosphate + H+ + Hexadecenoate (n-C16:1) | periplasm | - | - | -
LPLIPAL1A161pp: Lysophospholipase L1 (2-acylglycerophosphotidate, n-C16:1) (periplasm) | 1-hexadec-9-enoyl-sn-glycerol 3-phosphate + H2O → Glycerol 3-phosphate + H+ + Hexadecenoate (n-C16:1) | periplasm | - | - | -
PLIPA2E120pp: Phospholipase A2 (phosphatidylethanolamine, n-C12:0) (periplasm) | H2O + Phosphatidylethanolamine (didodecanoyl, n-C12:0) → 1-Acyl-sn-glycero-3-phosphoethanolamine (n-C12:0) + Dodecanoate (n-C12:0) + H+ | periplasm | - | - | -
LPLIPAL1E120pp: Lysophospholipase L1 (2-acylglycerophosphoethanolamine, n-C12:0) (periplasm) | 1-Acyl-sn-glycero-3-phosphoethanolamine (n-C12:0) + H2O → Dodecanoate (n-C12:0) + Sn-Glycero-3-phosphoethanolamine + H+ | periplasm | - | - | -
PLIPA2E140pp: Phospholipase A2 (phosphatidylethanolamine, n-C14:0) (periplasm) | H2O + Phosphatidylethanolamine (ditetradecanoyl, n-C14:0) → 1-Acyl-sn-glycero-3-phosphoethanolamine (n-C14:0) + H+ + Tetradecanoate (n-C14:0) | periplasm | - | - | -
LPLIPAL1E140pp: Lysophospholipase L1 (2-acylglycerophosphoethanolamine, n-C14:0) (periplasm) | 1-Acyl-sn-glycero-3-phosphoethanolamine (n-C14:0) + H2O → Sn-Glycero-3-phosphoethanolamine + H+ + Tetradecanoate (n-C14:0) | periplasm | - | - | -
PLIPA2E160pp: Phospholipase A2 (phosphatidylethanolamine, n-C16:0) (periplasm) | H2O + Phosphatidylethanolamine (dihexadecanoyl, n-C16:0) → 1-Acyl-sn-glycero-3-phosphoethanolamine (n-C16:0) + H+ + Hexadecanoate (n-C16:0) | periplasm | - | - | -
LPLIPAL1E160pp: Lysophospholipase L1 (2-acylglycerophosphoethanolamine, n-C16:0) (periplasm) | 1-Acyl-sn-glycero-3-phosphoethanolamine (n-C16:0) + H2O → Sn-Glycero-3-phosphoethanolamine + H+ + Hexadecanoate (n-C16:0) | periplasm | - | - | -
PLIPA2E161pp: Phospholipase A2 (phosphatidylethanolamine, n-C16:1) (periplasm) | H2O + Phosphatidylethanolamine (dihexadec-9enoyl, n-C16:1) → 1-Acyl-sn-glycero-3-phosphoethanolamine (n-C16:1) + H+ + Hexadecenoate (n-C16:1) | periplasm | - | - | -
LPLIPAL1E161pp: Lysophospholipase L1 (2-acylglycerophosphoethanolamine, n-C16:1) (periplasm) | 1-Acyl-sn-glycero-3-phosphoethanolamine (n-C16:1) + H2O → Sn-Glycero-3-phosphoethanolamine + H+ + Hexadecenoate (n-C16:1) | periplasm | - | - | -
PLIPA2E180pp: Phospholipase A2 (phosphatidylethanolamine, n-C18:0) (periplasm) | H2O + Phosphatidylethanolamine (dioctadecanoyl, n-C18:0) → 1-Acyl-sn-glycero-3-phosphoethanolamine (n-C18:0) + H+ + Octadecanoate (n-C18:0) | periplasm | - | - | -
LPLIPAL1E180pp: Lysophospholipase L1 (2-acylglycerophosphoethanolamine, n-C18:0) (periplasm) | 1-Acyl-sn-glycero-3-phosphoethanolamine (n-C18:0) + H2O → Sn-Glycero-3-phosphoethanolamine + H+ + Octadecanoate (n-C18:0) | periplasm | - | - | -
PLIPA2G181pp: Phospholipase A2 (phosphatidylglycerol, n-C18:1) (periplasm) | H2O + Phosphatidylglycerol (dioctadec-11-enoyl, n-C18:1) → 1-Acyl-sn-glycero-3-phosphoglycerol (n-C18:1) + H+ + Octadecenoate (n-C18:1) | periplasm | - | - | -
LPLIPAL1G181pp: Lysophospholipase L1 (2-acylglycerophosphoglycerol, n-C18:1) (periplasm) | 1-Acyl-sn-glycero-3-phosphoglycerol (n-C18:1) + H2O → Glycerophosphoglycerol + H+ + Octadecenoate (n-C18:1) | periplasm | - | - | -

Genes: WP_072930352.1, WP_083580351.1, WP_072930509.1, WP_083580369.1, WP_072931827.1, WP_072932179.1, WP_072932057.1, WP_072932466.1, WP_072930511.1, WP_072931318.1